Organism: Thermaurantimonas aggregans. Proteins placed by automatic annotation (unreviewed entries).

Other members. Genes: glgB (JCM31826_05960, A0A401XJG4)

Pathway: glycogen biosynthesis (glycan biosynthesis) in Thermaurantimonas aggregans.
